Kcne2
Organism: Mus musculus (translated from human by orthology)
Modification: phosphorylation
Evidence: text mining, prediction, high-throughput screens or automatic expansion of pathway diagrams; not curated as such by hand; the effect may be indirect

Proteins and sites reported downstream:
Kcnq1: Ser27 [REACH; PMID 19077539]